Exopolysaccharide biosynthesis - Microbacterium paraoxydans
KEGG pathway mpao00543
Organism: Microbacterium paraoxydans (Prokaryotes > Bacteria > Actinomycetota > Microbacterium)
Derived from the reference map by orthology, which does not show that the pathway is active here.
Class: Metabolism > Glycan biosynthesis and metabolism

Extracellular polysaccharides or exopolysaccharides (EPS) are diverse macromolecules synthesized by microorganisms and secreted into the surrounding environment. Major parts of biofilms for bacterial communities are formed by exopolysaccharides, such as colonic acid, alginate, Psl polysaccharide, poly-N-acetyl-glucosamine and vibrio polysaccharide. Other examples of EPSs include amylovoran and stewartan in plant-pathogenic bacteria, as well as industrially used xanthan.

Genes:
* IZR02_06505: undecaprenyl/decaprenyl-phosphate alpha-N-acetylglucosaminyl 1-phosphate transferase [K02851; EC 2.7.8.33, 2.7.8.35]
* cysE (IZR02_06485): serine O-acetyltransferase [K00640; EC 2.3.1.30]
* IZR02_02535: glycosyl transferase [K13658; EC 2.4.1.251]
* IZR02_05720: glycosyltransferase family 2 protein [K16557; EC 2.4.-.-]
